Pathway: Lysine degradation - Microbacterium triticisoli
KEGG pathway mimz00310
Organism: Microbacterium triticisoli (Prokaryotes > Bacteria > Actinomycetota > Microbacterium)
The steps and any description are KEGG's general ones. This genome's genes are matched to them by orthology.
Only part of this genome's gene assignments is listed here.
Class: Metabolism > Amino acid metabolism

## Reactions
* 5-Aminopentanoate <=> 5-Oxopentanoate. 5-Aminopentanoate + 2-Oxoglutarate <=> 5-Oxopentanoate + L-Glutamate (R02274, EC 2.6.1.48). Catalysed by 4-aminobutyrate aminotransferase / (S)-3-amino-2-methylpropionate transaminase / 5-aminovalerate transaminase: gabT (OED01_03630).
* L-Lysine <=> D-Lysine (R00460, EC 5.1.1.10). Catalysed by amino-acid racemase: OED01_10135.
* Enzyme N6-(dihydrolipoyl)lysine => Enzyme N6-(lipoyl)lysine. Enzyme N6-(dihydrolipoyl)lysine + NAD+ <=> Enzyme N6-(lipoyl)lysine + NADH + H+ (R07618, EC 1.8.1.4). Catalysed by dihydrolipoyl dehydrogenase: lpdA (OED01_07585), lpdA (OED01_10030).
